# Protein biosynthesis > translation initiation > mRNA loading > mRNA poly-A-tail binding factor (PABP)

Organism: Setaria italica
Source: MapMan bin assignment (PLAZA 5.0)

Genes assigned to this bin (4):
- Seita.4G229400
- Seita.9G450600
- Seita.2G145500
- Seita.7G158600

Identifier: 17.4.2.5
Parent bin: Protein biosynthesis > translation initiation > mRNA loading
